A KEGG organism pathway
Organism: Escherichia marmotae (Prokaryotes > Bacteria > Enterobacteria > Escherichia)
Genes are placed on KEGG's reference pathway by orthology. The organism may not use every step.

## Genes
- C1192_21160: single-stranded-DNA-specific exonuclease RecJ [K07462; EC 3.1.-.-]
- C1192_18640: ssDNA-binding protein [K03111]
- C1192_17030: DNA replication and repair protein RecF [K03629]
- C1192_22690: DNA repair protein RecO [K03584]
- C1192_10260: recombination protein RecR [K06187]
- recA (C1192_22160): DNA recombination/repair protein RecA [K03553]
- C1192_16200: DNA polymerase I [K02335; EC 2.7.7.7]
- C1192_02945: Holliday junction branch migration protein RuvA [K03550]
- C1192_02950: Holliday junction branch migration DNA helicase RuvB [K03551; EC 5.6.2.4]
- C1192_02930: crossover junction endodeoxyribonuclease RuvC [K01159; EC 3.1.21.10]
- C1192_17370: DNA helicase RecG [K03655; EC 5.6.2.4]
- C1192_21475: exodeoxyribonuclease V subunit beta [K03582; EC 3.1.11.5]
- C1192_21465: exodeoxyribonuclease V subunit gamma [K03583; EC 3.1.11.5]
- C1192_21480: exodeoxyribonuclease V subunit alpha [K03581; EC 3.1.11.5]
- C1192_12005: DNA polymerase III subunit alpha [K02337; EC 2.7.7.7]
- C1192_17025: DNA polymerase III subunit beta [K02338; EC 2.7.7.7]
- C1192_10270: DNA polymerase III subunit gamma/tau [K02343; EC 2.7.7.7]
- C1192_09505: DNA polymerase III subunit delta [K02340; EC 2.7.7.7]
- holB (C1192_06740): DNA polymerase III subunit delta' [K02341; EC 2.7.7.7]
- C1192_11815: DNA polymerase III subunit epsilon [K02342; EC 2.7.7.7]
- C1192_06290: DNA polymerase III subunit theta [K02345; EC 2.7.7.7]
- C1192_20135: DNA polymerase III subunit chi [K02339; EC 2.7.7.7]
- C1192_13120: DNA polymerase III subunit psi [K02344; EC 2.7.7.7]
- C1192_17890: primosomal protein N' [K04066; EC 5.6.2.4]
- C1192_18975: primosomal replication protein N [K02686]
- C1192_10290: primosomal replication protein N'' [K04067]
- C1192_13175: primosomal protein DnaT [K02317]

Name of this pathway: Homologous recombination - Escherichia marmotae
KEGG pathway ema03440
Class: Genetic Information Processing > Replication and repair
